SEMA3C: predicted functional interactions
Reactome functional interaction network. Organism: Homo sapiens.

- SEMA3C has a predicted functional interaction (classifier score) with PDGFRA (0.89), PLXND1 (0.91), SEMA3A (0.91), SEMA3D (0.91), SEMA3F (0.91).